Gilliamella apis ESL0169

Carbohydrate-active enzymes of this genome, by CAZy family (locus or protein name [GenBank protein]).
Taxonomy ID: 1970738
Lineage: cellular organisms; Bacteria; Pseudomonadati; Pseudomonadota; Gammaproteobacteria; Orbales; Orbaceae; Gilliamella
Glycoside Hydrolases (GH) in 24 proteins; GlycosylTransferases (GT) in 21 proteins; Carbohydrate Esterases (CE) in 3 proteins; Carbohydrate-Binding Modules (CBM) in 3 proteins

GH1
  RAM03_01470 [WLS96562.1]
  RAM03_05305 (AscB) [WLS97288.1]
  RAM03_08605 [WLS95834.1]
  RAM03_01455 [WLS96559.1]
  RAM03_07945 [WLS95705.1]
GH3
  RAM03_08740 [WLS95857.1]
  RAM03_04260 (BglX) [WLS97085.1]
  RAM03_08545 (NagZ) [WLS95822.1]
GH13
  RAM03_01415 (TreC) [WLS96551.1]
GH20
  RAM03_08035 [WLS95723.1]
GH23
  RAM03_09880 (MltC) [WLS96068.1]
  RAM03_00480 (SltY) [WLS96375.1]
GH23+CBM50
  RAM03_06690 [WLS95462.1]
GH28
  RAM03_03400 [WLS96920.1]
GH31
  RAM03_03565 [WLS96951.1]
GH32
  RAM03_01890 [WLS96639.1]
GH36
  RAM03_06165 [WLS95364.1]
GH43+CBM91
  RAM03_07245 [WLS95572.1]
GH73
  RAM03_01325 (FlgJ) [WLS96533.1]
GH102
  RAM03_09505 (MltA) [WLS95998.1]
GH103
  RAM03_08780 (MltB) [WLS95865.1]
GH172
  RAM03_03410 [WLS96922.1]
GH186
  RAM03_04205 [WLS97074.1]
GHnc
  RAM03_05195 (MltG) [WLS97266.1]
GT1
  RAM03_03480 [WLS96936.1]
GT2
  RAM03_08530 [WLS95819.1]
  RAM03_09060 [WLS95918.1]
  RAM03_04200 (MdoH) [WLS97073.1]
GT4
  RAM03_09680 [WLS96033.1]
GT8
  RAM03_08465 [WLS95806.1]
  RAM03_08460 [WLS95805.1]
  RAM03_08455 [WLS95804.1]
  RAM03_08490 [WLS95811.1]
GT9
  RAM03_07625 (RfaC) [WLS95644.1]
  RAM03_07620 (RfaF) [WLS95643.1]
GT19
  RAM03_01735 (LpxB) [WLS96610.1]
GT25
  RAM03_05800 [WLS95294.1]
GT28
  RAM03_09990 (MurG) [WLS96088.1]
GT30
  RAM03_02435 (WaaA) [WLS96740.1]
GT51
  RAM03_01000 (MtgA) [WLS96474.1]
  RAM03_04885 (PbpC) [WLS97206.1]
  RAM03_08680 [WLS95848.1]
  RAM03_10790 (MrcB) [WLS96237.1]
GT119
  RAM03_09995 (FtsW) [WLS96089.1]
  RAM03_01190 (MrdB) [WLS96506.1]
CE9
  RAM03_01695 (NagA) [WLS96603.1]
  RAM03_00225 (NagA) [WLS96324.1]
CE11
  RAM03_09960 (LpxC) [WLS96083.1]
CBM50
  RAM03_05565 (NlpD) [WLS97339.1]